Organism: Mus musculus (translated from human by orthology)
Evidence: text mining, prediction, high-throughput screens or automatic expansion of pathway diagrams; not curated as such by hand

Text-mined or predicted regulation:
1. [this gene product] ([this gene product]) induces transcription of [this gene product] [ExTRI; PMID 20220144]
2. Transcription factors without a cited paper, each regulates transcription of [this gene product]: Arid2, Atf2, Batf, Cdx2, Crem, Kmt2a, Nfatc1, Nr1h2, Relb, Sox9, Sp1, Spib, Stat5a, Tcf4, Tcf7, Znf207 [ReMap, DoRothEA confidence D]; Cebpa, E2f1, E2f4, Foxa1, Gata2, Gata3, Mitf, Tal1, Tfap2c [PAZAR, DoRothEA confidence D]; Hnf4a [PAZAR, ReMap, DoRothEA confidence B]; Irf1 [ARACNe-GTEx, ReMap, DoRothEA confidence C]; Irf4 [HOCOMOCO, ReMap, DoRothEA confidence C]; Mef2a [ENCODE-proximal]

Target: Nfkbiz
Identifier: Q9EST8
Protein name: NF-kappa-B inhibitor zeta